FAD biosynthesis in Mycobacterium tuberculosis H37Ra

Class: Cofactor biosynthesis. Proteins placed by automatic annotation (unreviewed entries).

Sub-pathway: FAD from FMN
Step 1 of 1: FAD synthase (EC 2.7.7.2); riboflavin kinase (EC 2.7.1.26). Genes: ribF (MRA_2810, A5U6D9)
  FMN + ATP + H(+) = FAD + diphosphate [RHEA:17237]
  riboflavin + ATP = FMN + ADP + H(+) [RHEA:14357]
